Lipoprotein biosynthesis (signal peptide cleavage) in Paenibacillus sambharensis

Class: Protein modification. Proteins placed by automatic annotation (unreviewed entries).

Other members. Genes: lspA (DNH61_20445, A0A2W1LPW7)
